Multi-process regulation > UPR (Unfolded Protein Response) signalling
Secale cereale, MapMan bin assignment (PLAZA 5.0)

Identifier: 27.11
Parent bin: Multi-process regulation
Child terms with annotated genes: Multi-process regulation > UPR (Unfolded Protein Response) signalling > IRE1-bZIP60 pathway (17); Multi-process regulation > UPR (Unfolded Protein Response) signalling > S1P/S2P-bZIP17/28 pathway (8)

Multi-process regulation > UPR (Unfolded Protein Response) signalling > IRE1-bZIP60 pathway (17):
GWHGASIY034138, GWHGASIY013289, GWHGASIY024863, GWHGASIY026868, GWHGASIY034175, GWHGASIY014196, GWHGASIY002254, GWHGASIY026867, GWHGASIY040402, GWHGASIY002249, GWHGASIY014197, GWHGASIY040406, GWHGASIY015367, GWHGASIY013291, GWHGASIY039746, GWHGASIY019554, GWHGASIY026869

Multi-process regulation > UPR (Unfolded Protein Response) signalling > S1P/S2P-bZIP17/28 pathway (8):
GWHGASIY023143, GWHGASIY007032, GWHGASIY003404, GWHGASIY023133, GWHGASIY015376, GWHGASIY015373, GWHGASIY021599, GWHGASIY041415
